A KEGG organism pathway
Organism: Kangiella aquimarina (Prokaryotes > Bacteria > other Gammaproteobacteria > Kangiella)
The steps and any description are KEGG's general ones. This genome's genes are matched to them by orthology.
Only part of this genome's gene assignments is listed here.

Reaction sequence 1:
Step 1: L-Aspartate => 4-Phospho-L-aspartate. ATP + L-Aspartate <=> ADP + 4-Phospho-L-aspartate (R00480, EC 2.7.2.4). Catalysed by aspartate kinase: SR900_04185; bifunctional aspartokinase / homoserine dehydrogenase 2: metL (SR900_09505); bifunctional diaminopimelate decarboxylase / aspartate kinase: SR900_05705.
Step 2: 4-Phospho-L-aspartate => L-Aspartate 4-semialdehyde. L-Aspartate 4-semialdehyde + Orthophosphate + NADP+ <=> 4-Phospho-L-aspartate + NADPH + H+ (R02291, EC 1.2.1.11). Catalysed by aspartate-semialdehyde dehydrogenase: SR900_07290.
Step 3: L-Aspartate 4-semialdehyde => (2S,4S)-4-Hydroxy-2,3,4,5-tetrahydrodipicolinate. L-Aspartate 4-semialdehyde + Pyruvate <=> (2S,4S)-4-Hydroxy-2,3,4,5-tetrahydrodipicolinate + H2O (R10147, EC 4.3.3.7). Catalysed by 4-hydroxy-tetrahydrodipicolinate synthase: dapA (SR900_09585).
Step 4: (2S,4S)-4-Hydroxy-2,3,4,5-tetrahydrodipicolinate => 2,3,4,5-Tetrahydrodipicolinate. 2,3,4,5-Tetrahydrodipicolinate + NAD+ + H2O <=> (2S,4S)-4-Hydroxy-2,3,4,5-tetrahydrodipicolinate + NADH + H+ (R04198, EC 1.17.1.8). Catalysed by 4-hydroxy-tetrahydrodipicolinate reductase: dapB (SR900_03010). Alternatively: 2,3,4,5-Tetrahydrodipicolinate + NADP+ + H2O <=> (2S,4S)-4-Hydroxy-2,3,4,5-tetrahydrodipicolinate + NADPH + H+ (R04199, EC 1.17.1.8). Catalysed by 4-hydroxy-tetrahydrodipicolinate reductase: dapB.
Step 5: 2,3,4,5-Tetrahydrodipicolinate => N-Succinyl-2-L-amino-6-oxoheptanedioate. Succinyl-CoA + 2,3,4,5-Tetrahydrodipicolinate + H2O <=> CoA + N-Succinyl-2-L-amino-6-oxoheptanedioate (R04365, EC 2.3.1.117). Catalysed by 2,3,4,5-tetrahydropyridine-2,6-dicarboxylate N-succinyltransferase: dapD (SR900_05275).
Step 6: N-Succinyl-2-L-amino-6-oxoheptanedioate <=> N-Succinyl-LL-2,6-diaminoheptanedioate. N-Succinyl-LL-2,6-diaminoheptanedioate + 2-Oxoglutarate <=> N-Succinyl-2-L-amino-6-oxoheptanedioate + L-Glutamate (R04475, EC 2.6.1.17). Catalysed by acetylornithine/N-succinyldiaminopimelate aminotransferase: SR900_10695.
Step 7: N-Succinyl-LL-2,6-diaminoheptanedioate => LL-2,6-Diaminoheptanedioate. N-Succinyl-LL-2,6-diaminoheptanedioate + H2O <=> Succinate + LL-2,6-Diaminoheptanedioate (R02734, EC 3.5.1.18). Catalysed by succinyl-diaminopimelate desuccinylase: dapE (SR900_05265), dapE (SR900_05505).
Step 8: LL-2,6-Diaminoheptanedioate <=> meso-2,6-Diaminoheptanedioate (R02735, EC 5.1.1.7). Catalysed by diaminopimelate epimerase: dapF (SR900_01225).
Step 9: meso-2,6-Diaminoheptanedioate => L-Lysine. meso-2,6-Diaminoheptanedioate <=> L-Lysine + CO2 (R00451, EC 4.1.1.20). Catalysed by diaminopimelate decarboxylase: SR900_01355; bifunctional diaminopimelate decarboxylase / aspartate kinase: SR900_05705.

Further reactions:
- meso-2,6-Diaminoheptanedioate => UDP-N-acetylmuramoyl-L-alanyl-gamma-D-glutamyl-meso-2,6-diaminopimelate. ATP + UDP-N-acetylmuramoyl-L-alanyl-D-glutamate + meso-2,6-Diaminoheptanedioate <=> ADP + Orthophosphate + UDP-N-acetylmuramoyl-L-alanyl-gamma-D-glutamyl-meso-2,6-diaminopimelate (R02788, EC 6.3.2.13). Catalysed by UDP-N-acetylmuramoyl-L-alanyl-D-glutamate--2,6-diaminopimelate ligase: SR900_11205.
- UDP-N-acetylmuramoyl-L-alanyl-gamma-D-glutamyl-meso-2,6-diaminopimelate => UDP-N-acetylmuramoyl-L-alanyl-D-glutamyl-6-carboxy-L-lysyl-D-alanyl-D-alanine. ATP + UDP-N-acetylmuramoyl-L-alanyl-gamma-D-glutamyl-meso-2,6-diaminopimelate + D-Alanyl-D-alanine <=> ADP + Orthophosphate + UDP-N-acetylmuramoyl-L-alanyl-D-glutamyl-6-carboxy-L-lysyl-D-alanyl-D-alanine (R04617, EC 6.3.2.10). Catalysed by UDP-N-acetylmuramoyl-tripeptide--D-alanyl-D-alanine ligase: murF (SR900_11200).
- L-Homoserine <=> L-Aspartate 4-semialdehyde. L-Homoserine + NAD+ <=> L-Aspartate 4-semialdehyde + NADH + H+ (R01773, EC 1.1.1.3). Catalysed by bifunctional aspartokinase / homoserine dehydrogenase 2: metL.
- L-Homoserine <=> L-Aspartate 4-semialdehyde. L-Homoserine + NADP+ <=> L-Aspartate 4-semialdehyde + NADPH + H+ (R01775, EC 1.1.1.3). Catalysed by bifunctional aspartokinase / homoserine dehydrogenase 2: metL.

This pathway is Lysine biosynthesis - Kangiella aquimarina.
KEGG pathway kam00300
Class: Metabolism > Amino acid metabolism

Modules complete in this genome:
- Lysine biosynthesis, succinyl-DAP pathway, aspartate => lysine (M00016)
